Pathway figure: Separation and Characterization of Novel Degradation and Process Related Impurities of Bedaquiline Bulk Drug
Paper: Separation and Characterization of Novel Degradation and Process Related Impurities of Bedaquiline Bulk Drug. Pragati J Vanavi, et al. J Chromatogr Sci. 2022 Aug;60(7):678-691. PMC9439945, SF2

Caption: Degradation pathway for BDQ in oxidizing media.
